Pathway: Two-component system - Lactiplantibacillus kimchii CBA3606
KEGG pathway lkc02020
Organism: Lactiplantibacillus kimchii CBA3606 (Prokaryotes > Bacteria > Bacilli > Lactobacillales)
Projected from a reference pathway through KEGG orthologs, so not all of it need apply to this organism.
Only part of this genome's gene assignments is listed here.
Class: Environmental Information Processing > Signal transduction

Genes:
citF (C5Z26_09645): citrate lyase subunit alpha / citrate CoA-transferase [K01643; EC 2.8.3.10]
dltA (C5Z26_02915): D-alanine--poly(phosphoribitol) ligase subunit 1 [K03367; EC 6.1.1.13]
